Kpna3
Organism: Mus musculus (translated from human by orthology)
Evidence: text mining, prediction, high-throughput screens or automatic expansion of pathway diagrams; not curated as such by hand
Identifier: O35344
Protein name: Importin subunit alpha-4

Text-mined or predicted regulation:
- E2f4 (Transcription factor E2F4) regulates transcription of Kpna3 [HTRIdb, PAZAR, DoRothEA confidence D; PMID 17531812]
- Transcription factors without a cited paper, each regulates transcription of Kpna3: Cebpa, Ctcf, E2f1, Egr1, Esr1, Ets1, Foxa1, Hnf4a, Mitf, Prdm14, Tfap2c [PAZAR, DoRothEA confidence D]; Myc [RegNetwork, TRED, DoRothEA confidence D]; Nr2f6 [ReMap, DoRothEA confidence D]; Stat1 [ARACNe-GTEx, PAZAR, DoRothEA confidence D]